One subsystem of Path2Models BMID000000141554, a genome-scale metabolic model of Erwinia tasmaniensis Et1/99: 8 reactions and 8 genes.
The model assigns no subsystems; reactions are grouped by the KEGG pathway of their KEGG reaction, so a group may be only a fragment of its pathway. Arrows are two-way because the pipeline did not curate directions.

1. ATP:(R)-glycerate 3-phosphotransferase, EC 2.7.1.31
   H(+) + 3-phospho-D-glycerate + ADP <-> D-glycerate + ATP  (intracellular)
   Genes: ETA_27260

2. acyl-CoA:1-acyl-sn-glycerol-3-phosphate 2-O-acyltransferase, EC 2.3.1.51
   a 1,2-diacylglycerol-3-phosphate + CoA <-> 1-acyl-sn-glycerol 3-phosphate + acyl-CoA  (intracellular)
   Genes: ETA_04420

3. acyl-CoA:sn-glycerol-3-phosphate 1-O-acyltransferase, EC 2.3.1.15
   CoA + 1-acyl-sn-glycerol 3-phosphate <-> acyl-CoA + sn-glycerol 3-phosphate(2-)  (intracellular)
   Genes: ETA_04190 or ETA_20250 or ETA_31030

4. ATP:glycerol 3-phosphotransferase, EC 2.7.1.30
   H(+) + sn-glycerol 3-phosphate(2-) + ADP <-> ATP + alditol  (intracellular)
   Genes: ETA_01140

5. sn-glycerol-3-phosphate phosphohydrolase, EC 3.1.3.21
   H2O + sn-glycerol 3-phosphate(2-) <-> alditol + phosphate  (intracellular)
   Genes: ETA_01140

6. Phosphatidylglycerol:membrane-derived-oligosaccharide-D-glucose glycerophosphotransferase, EC 2.7.8.20
   Diglucosyl-diacylglycerol + sn-glycerol 3-phosphate(2-) <-> Glycerophosphoglycoglycerolipid + 1,2-diacyl-sn-glycerol  (intracellular)
   Genes: ETA_04120

7. ATP:1,2-diacylglycerol 3-phosphotransferase, EC 2.7.1.107
   H(+) + a 1,2-diacylglycerol-3-phosphate + ADP <-> ATP + 1,2-diacyl-sn-glycerol  (intracellular)
   Genes: ETA_31020

8. 1,2-diacyl-sn-glycerol 3-phosphate phosphohydrolase, EC 3.1.3.4, 3.1.3.81
   1,2-diacyl-sn-glycerol + phosphate <-> a 1,2-diacylglycerol-3-phosphate + H2O  (intracellular)
   Genes: ETA_31020

Genes: ETA_27260, ETA_04420, ETA_04190, ETA_20250, ETA_31030, ETA_01140, ETA_04120, ETA_31020

Subsystem: Glycerolipid metabolism